KBase model GCF_000023945.1: Fructose and mannose metabolism
Organism: Halorhabdus utahensis DSM 12940
4 reactions and 6 genes.
The model file names no subsystems; reactions are grouped by the subsystem or pathway that their identifiers have in BiGG, VMH, KEGG or MetaCyc, so a group may be only a fragment of its pathway.

reaction | equation | compartment | EC | gene rule | PMID
rxn01492_c0: ATP:D-fructose-1-phosphate 6-phosphotransferase | ATP + D-fructose-1-phosphate ⇌ ADP + H+ + D-fructose-1,6-bisphosphate | cytosol | 2.7.1.56 | pfkB | -
rxn01870_c0: D-Fructose 1-phosphate D-glyceraldehyde-3-phosphate-lyase | D-fructose-1-phosphate ⇌ Glycerone-phosphate + D-Glyceraldehyde | cytosol | 4.1.2.13 | fba | -
rxn00634_c0: D-Glucitol:NAD+ 2-oxidoreductase | NAD + Sorbitol ⇌ NADH + H+ + D-Fructose | cytosol | 1.1.1.124, 1.1.1.138, 1.1.1.14 | HUTA_RS09855 | -
rxn01329_c0: D-Mannose 6-phosphate 1,6-phosphomutase | D-mannose-6-phosphate ⇌ D-Mannose1-phosphate | cytosol | 5.4.2.8 | HUTA_RS06755 and glmM and HUTA_RS00375 | -